Malonyl-CoA biosynthesis in Paucilactobacillus wasatchensis

Class: Lipid metabolism. Proteins placed by automatic annotation (unreviewed entries).

Sub-pathway: malonyl-CoA from acetyl-CoA
Step 1 of 1: acetyl-CoA carboxytransferase (EC 2.1.3.15). Genes: accA (WDC_0614, A0A0D1A7U2)
  N(6)-carboxybiotinyl-L-lysyl-[protein] + acetyl-CoA = N(6)-biotinyl-L-lysyl-[protein] + malonyl-CoA [RHEA:54728]
